O-Antigen nucleotide sugar biosynthesis - Bradyrhizobium betae
KEGG pathway bbet00541
Organism: Bradyrhizobium betae (Prokaryotes > Bacteria > Alphaproteobacteria > Bradyrhizobium)
Derived from the reference map by orthology, which does not show that the pathway is active here.
Class: Metabolism > Glycan biosynthesis and metabolism

## GDP-D-Rha4N biosynthesis, Fru-6P => GDP-D-Rha4N (module M01006, complete in this genome)
Step 1: D-Fructose 6-phosphate => D-Mannose 6-phosphate. D-Mannose 6-phosphate <=> D-Fructose 6-phosphate (R00772, EC 5.3.1.8). Catalysed by mannose-1-phosphate guanylyltransferase / mannose-6-phosphate isomerase: F8237_26770.
Step 2: D-Mannose 6-phosphate <=> D-Mannose 1-phosphate (R01818, EC 5.4.2.8). Catalysed by phosphomannomutase / phosphoglucomutase: F8237_12595.
Step 3: D-Mannose 1-phosphate <=> GDP-mannose. GTP + D-Mannose 1-phosphate <=> Diphosphate + GDP-mannose (R00885, EC 2.7.7.13). Catalysed by mannose-1-phosphate guanylyltransferase / mannose-6-phosphate isomerase: F8237_26770.
Step 4: GDP-mannose => GDP-4-dehydro-6-deoxy-D-mannose. GDP-mannose <=> GDP-4-dehydro-6-deoxy-D-mannose + H2O (R00888, EC 4.2.1.47). Catalysed by GDPmannose 4,6-dehydratase: gmd (F8237_26445), gmd (F8237_29030).
Step 5: GDP-4-dehydro-6-deoxy-D-mannose => GDP-4-amino-4,6-dideoxy-alpha-D-mannose. GDP-4-amino-4,6-dideoxy-alpha-D-mannose + 2-Oxoglutarate <=> GDP-4-dehydro-6-deoxy-D-mannose + L-Glutamate (R10460, EC 2.6.1.102). Catalysed by perosamine synthetase: F8237_26375.

## ADP-LDmanHep biosynthesis, sedoheptulose-7P => ADP-LDmanHep (module M00064, partly present)
Step 1: Sedoheptulose 7-phosphate => D-glycero-beta-D-manno-Heptose 7-phosphate. Reaction R05645. No gene is listed for this step.
Step 2: D-glycero-beta-D-manno-Heptose 7-phosphate => D-glycero-beta-D-manno-Heptose 1,7-bisphosphate. ATP + D-glycero-beta-D-manno-Heptose 7-phosphate <=> ADP + D-glycero-beta-D-manno-Heptose 1,7-bisphosphate (R05646, EC 2.7.1.167). Catalysed by D-beta-D-heptose 7-phosphate kinase / D-beta-D-heptose 1-phosphate adenosyltransferase: rfaE1 (F8237_26730).
Step 3: D-glycero-beta-D-manno-Heptose 1,7-bisphosphate => D-glycero-beta-D-manno-Heptose 1-phosphate. D-glycero-beta-D-manno-Heptose 1,7-bisphosphate + H2O <=> D-glycero-beta-D-manno-Heptose 1-phosphate + Orthophosphate (R05647, EC 3.1.3.82). Catalysed by D-glycero-D-manno-heptose 1,7-bisphosphate phosphatase: F8237_26425.
Step 4: D-glycero-beta-D-manno-Heptose 1-phosphate => ADP-D-glycero-beta-D-manno-heptose. ATP + D-glycero-beta-D-manno-Heptose 1-phosphate <=> Diphosphate + ADP-D-glycero-beta-D-manno-heptose (R05644, EC 2.7.7.70). Catalysed by D-beta-D-heptose 7-phosphate kinase / D-beta-D-heptose 1-phosphate adenosyltransferase: rfaE1.
Step 5: ADP-D-glycero-beta-D-manno-heptose <=> ADP-L-glycero-beta-D-manno-heptose (R05176, EC 5.1.3.20). Catalysed by ADP-L-glycero-D-manno-heptose 6-epimerase: rfaD (F8237_26725).

## CMP-KDO biosynthesis, ribulose-5P => CMP-KDO (module M00063, partly present)
Step 1: D-Ribulose 5-phosphate <=> D-Arabinose 5-phosphate. D-Arabinose 5-phosphate <=> D-Ribulose 5-phosphate (R01530, EC 5.3.1.13). Catalysed by arabinose-5-phosphate isomerase: F8237_10910.
Step 2: D-Arabinose 5-phosphate => 3-Deoxy-D-manno-octulosonate 8-phosphate. 3-Deoxy-D-manno-octulosonate 8-phosphate + Orthophosphate <=> Phosphoenolpyruvate + D-Arabinose 5-phosphate + H2O (R03254, EC 2.5.1.55). Catalysed by 2-dehydro-3-deoxyphosphooctonate aldolase (KDO 8-P synthase): kdsA (F8237_31655).
Step 3: 3-Deoxy-D-manno-octulosonate 8-phosphate => 3-Deoxy-D-manno-octulosonate. Reaction R03350. No gene is listed for this step.
Step 4: 3-Deoxy-D-manno-octulosonate => CMP-3-deoxy-D-manno-octulosonate. CTP + 3-Deoxy-D-manno-octulosonate <=> Diphosphate + CMP-3-deoxy-D-manno-octulosonate (R03351, EC 2.7.7.38). Catalysed by 3-deoxy-manno-octulosonate cytidylyltransferase (CMP-KDO synthetase): F8237_19830.

## CDP-Abe biosynthesis, Glc-1P => CDP-Abe (module M01030, partly present)
Step 1: D-Glucose 1-phosphate <=> CDP-glucose. CTP + D-Glucose 1-phosphate <=> Diphosphate + CDP-glucose (R00956, EC 2.7.7.33). Catalysed by glucose-1-phosphate cytidylyltransferase: rfbF (F8237_26310).
Step 2: CDP-glucose => CDP-4-dehydro-6-deoxy-D-glucose. CDP-glucose <=> CDP-4-dehydro-6-deoxy-D-glucose + H2O (R02426, EC 4.2.1.45). Catalysed by CDP-glucose 4,6-dehydratase: rfbG (F8237_26305).
Step 3: CDP-4-dehydro-6-deoxy-D-glucose => CDP-4-dehydro-3,6-dideoxy-D-glucose. Reaction R03391 or R03392. No gene is listed for this step.
Step 4: CDP-4-dehydro-3,6-dideoxy-D-glucose => CDP-abequose. Reaction R08711. No gene is listed for this step.

## Further reactions
  UDP-glucose => UDP-glucuronate. UDP-glucose + H2O + 2 NAD+ <=> UDP-glucuronate + 2 NADH + 2 H+ (R00286, EC 1.1.1.22). Catalysed by UDPglucose 6-dehydrogenase: F8237_08000, F8237_12610.
  UDP-N-acetyl-2-amino-2-deoxy-D-glucuronate => UDP-2-acetamido-2-deoxy-alpha-D-ribo-hex-3-uluronate. UDP-N-acetyl-2-amino-2-deoxy-D-glucuronate + NAD+ <=> UDP-2-acetamido-2-deoxy-alpha-D-ribo-hex-3-uluronate + NADH + H+ (R10140, EC 1.1.1.335). Catalysed by UDP-N-acetyl-2-amino-2-deoxyglucuronate dehydrogenase: F8237_26405.
  UDP-2-acetamido-2-deoxy-alpha-D-ribo-hex-3-uluronate => UDP-2-acetamido-3-amino-2,3-dideoxy-alpha-D-glucuronate. UDP-2-acetamido-2-deoxy-alpha-D-ribo-hex-3-uluronate + L-Glutamate <=> UDP-2-acetamido-3-amino-2,3-dideoxy-alpha-D-glucuronate + 2-Oxoglutarate (R10141, EC 2.6.1.98). Catalysed by UDP-2-acetamido-2-deoxy-ribo-hexuluronate aminotransferase: F8237_26780.
  dTDP-4-oxo-6-deoxy-D-glucose <=> dTDP-4-dehydro-beta-L-rhamnose (R06514, EC 5.1.3.13). Catalysed by dTDP-4-dehydrorhamnose 3,5-epimerase: rfbC (F8237_06940).
  D-glycero-alpha-D-manno-Heptose 1,7-bisphosphate => D-glycero-alpha-D-manno-Heptose 1-phosphate. D-glycero-alpha-D-manno-Heptose 1,7-bisphosphate + H2O <=> D-glycero-alpha-D-manno-Heptose 1-phosphate + Orthophosphate (R09771, EC 3.1.3.83). Catalysed by D-glycero-D-manno-heptose 1,7-bisphosphate phosphatase: F8237_26425.
  GDP-4-dehydro-6-deoxy-D-mannose => GDP-L-fucose. GDP-L-fucose + NADP+ <=> GDP-4-dehydro-6-deoxy-D-mannose + NADPH + H+ (R05692, EC 1.1.1.271). Catalysed by GDP-L-fucose synthase: F8237_26450, F8237_29035.
  D-Glucose 1-phosphate <=> UDP-glucose. UTP + D-Glucose 1-phosphate <=> Diphosphate + UDP-glucose (R00289, EC 2.7.7.9). Catalysed by UTP--glucose-1-phosphate uridylyltransferase: galU (F8237_20240).
  N-Acetyl-alpha-D-glucosamine 1-phosphate => UDP-N-acetyl-alpha-D-glucosamine. UTP + N-Acetyl-alpha-D-glucosamine 1-phosphate <=> Diphosphate + UDP-N-acetyl-alpha-D-glucosamine (R00416, EC 2.7.7.23). Catalysed by bifunctional UDP-N-acetylglucosamine pyrophosphorylase / glucosamine-1-phosphate N-acetyltransferase: glmU (F8237_32330).

## Modules complete in this genome
  GDP-L-Fuc biosynthesis, GDP-Man => GDP-L-Fuc (M01016)
  GDP-D-Rha4N biosynthesis, Fru-6P => GDP-D-Rha4N (M01006)
